MapMan bin: Protein biosynthesis > organelle machinery > mitochondrial ribosome > large ribosomal subunit proteome > component mtRPL27
Species: Amborella trichopoda
Database: MapMan bin assignment (PLAZA 5.0)
Identifier: 17.7.1.1.24
Parent bin: Protein biosynthesis > organelle machinery > mitochondrial ribosome > large ribosomal subunit proteome

Genes assigned to this bin (1):
- ATR0706G196
